Regulon: Peinf101Scf12366g00002 targets (part 3 of 3)
Species: Petunia inflata
Database: PlantRegMap
Method: promoter scan with the factor's binding motif, no further support

Genes with the motif in their promoter, continued:
Peinf101Scf00457g19011, Peinf101Scf00735g10002, Peinf101Scf03017g00023, Peinf101Scf00762g03018, Peinf101Scf00650g10009, Peinf101Scf00441g08008, Peinf101Scf00413g07015, Peinf101Scf02507g00013, Peinf101Scf05638g00010, Peinf101Scf02339g09019, Peinf101Scf00198g07005, Peinf101Scf00962g15019, Peinf101Scf00879g14024, Peinf101Scf00445g09015, Peinf101Scf01226g00006, Peinf101Scf08060g00006, Peinf101Scf01833g01006, Peinf101Scf00544g01022, Peinf101Scf01981g00026, Peinf101Scf05389g00001, Peinf101Scf00221g13022, Peinf101Scf00239g06007, Peinf101Scf05827g00007, Peinf101Scf02485g01008, Peinf101Scf00487g18015,
Peinf101Scf00745g00016, Peinf101Scf00137g04005, Peinf101Scf00039g23022, Peinf101Scf02060g00008, Peinf101Scf01862g04051, Peinf101Scf01241g03002, Peinf101Scf00514g03014, Peinf101Scf01047g04011, Peinf101Scf00500g01009, Peinf101Scf00506g20012, Peinf101Scf00357g11022, Peinf101Scf00361g06011, Peinf101Scf01262g04029, Peinf101Scf00071g18017, Peinf101Scf05154g00013, Peinf101Scf00107g08016, Peinf101Scf00835g05017, Peinf101Scf00982g06019, Peinf101Scf01186g02026, Peinf101Scf00992g00017, Peinf101Scf00039g08012, Peinf101Scf00411g00028, Peinf101Ctg13512538g00002, Peinf101Scf00736g29005, Peinf101Scf01810g03014,
Peinf101Scf01120g01012, Peinf101Scf00339g06024, Peinf101Scf02105g00007, Peinf101Scf00942g01006, Peinf101Scf00459g03023, Peinf101Scf00824g02019, Peinf101Scf00618g06002, Peinf101Scf00992g03001, Peinf101Scf00961g04004, Peinf101Scf02086g00010, Peinf101Scf01969g00029, Peinf101Scf02360g00021, Peinf101Scf00737g05013, Peinf101Scf00714g01002, Peinf101Scf03679g05061, Peinf101Scf01734g05019, Peinf101Scf00405g19025, Peinf101Scf00926g06012, Peinf101Scf00232g02028, Peinf101Scf00837g05008, Peinf101Scf01961g01032, Peinf101Ctg13731160g00004, Peinf101Scf01590g01001, Peinf101Scf00723g07001, Peinf101Scf00623g02015,
Peinf101Scf00641g01014, Peinf101Ctg13338866g00001, Peinf101Scf10045g00002, Peinf101Scf04211g00004, Peinf101Scf01844g07018, Peinf101Scf01192g04058, Peinf101Scf00650g01007, Peinf101Scf05858g00007, Peinf101Scf01178g01011, Peinf101Scf00871g10008, Peinf101Scf00047g02006, Peinf101Scf00249g07002, Peinf101Scf00116g01010, Peinf101Scf01666g01006, Peinf101Scf00359g04024, Peinf101Scf00071g10009, Peinf101Scf03666g00016, Peinf101Scf01580g05003, Peinf101Scf11578g00004, Peinf101Scf00889g20027, Peinf101Scf02382g06036, Peinf101Scf01622g00028, Peinf101Scf00030g04018, Peinf101Scf01775g06033, Peinf101Scf00011g01021,
Peinf101Scf00962g18030, Peinf101Scf01360g01005, Peinf101Scf00983t00001, Peinf101Scf02918g01042, Peinf101Scf00386g07018, Peinf101Scf01519g01012, Peinf101Ctg13538960g00001, Peinf101Scf00928g02020, Peinf101Scf01458g00002, Peinf101Scf00022g04027, Peinf101Scf17340g00012, Peinf101Scf00776g00030, Peinf101Scf05887g00010, Peinf101Scf01564g00020, Peinf101Scf00062g06027, Peinf101Scf00140g05004, Peinf101Scf01633g11068, Peinf101Scf00650g14042, Peinf101Scf02030g08045, Peinf101Scf00223g01011, Peinf101Scf01474g00010, Peinf101Scf00552g03010, Peinf101Scf00984g04011, Peinf101Scf00150g07009, Peinf101Scf10864g00004,
Peinf101Scf01168g02012, Peinf101Scf00475g17004, Peinf101Scf01717g02008, Peinf101Scf02142g00018, Peinf101Scf01180g03026, Peinf101Scf00047g03004, Peinf101Scf00246g02002, Peinf101Scf01380g04030, Peinf101Scf03700g00035, Peinf101Scf02008g05046, Peinf101Scf02166g00009, Peinf101Scf01016g01003, Peinf101Scf00692g21026, Peinf101Scf01192g09013, Peinf101Scf02596g00026, Peinf101Scf01200g09011, Peinf101Scf06306g00015, Peinf101Scf00013g01001, Peinf101Scf00569g09013, Peinf101Scf00191g47034, Peinf101Scf01306g00002, Peinf101Scf00073t18003, Peinf101Scf02621g00016, Peinf101Scf00390g00006, Peinf101Scf02382g06021,
Peinf101Scf02612g00004, Peinf101Scf00829g00015, Peinf101Scf01844g04017, Peinf101Scf01164g07013, Peinf101Scf00930g11010, Peinf101Scf00657g05018, Peinf101Scf00175g10003, Peinf101Scf01175g08063, Peinf101Ctg13518254g00001, Peinf101Scf01533g02044, Peinf101Scf04356g00023, Peinf101Scf00594g14031, Peinf101Scf00039g13004, Peinf101Scf00564g11008, Peinf101Scf03005g02013, Peinf101Scf01057g03035, Peinf101Scf00787g02038, Peinf101Scf00037g01008, Peinf101Scf00410g00001, Peinf101Scf00413g13042, Peinf101Scf03954g00015, Peinf101Scf01642g01024, Peinf101Scf11072g00004, Peinf101Scf00287g01008, Peinf101Scf00974g04006,
Peinf101Scf02017g01042, Peinf101Scf00889g03031, Peinf101Scf00665g06004, Peinf101Scf00180g00008, Peinf101Scf02778g00051, Peinf101Scf00872g03008, Peinf101Scf01938g03008, Peinf101Scf00184g00009, Peinf101Scf01349g01002, Peinf101Scf03230g00028, Peinf101Scf00381g11018, Peinf101Scf01843g00006, Peinf101Scf00022g04037, Peinf101Scf01036g01024, Peinf101Scf02728g00008, Peinf101Scf01633g01004, Peinf101Scf04560g00018, Peinf101Scf00131g14005, Peinf101Scf00889g02024, Peinf101Scf00199g14013, Peinf101Scf00753g15010, Peinf101Scf00787g02008, Peinf101Scf00078g04011, Peinf101Scf03358g00019, Peinf101Scf02974g04008,
Peinf101Scf01645g01026, Peinf101Scf01862g01004, Peinf101Scf00500g01004, Peinf101Scf00645g07009, Peinf101Scf00221g11014, Peinf101Scf00909g03002, Peinf101Scf01234g10042, Peinf101Scf01452g03028, Peinf101Scf02573g00022, Peinf101Scf06078g00004, Peinf101Scf00652g02001, Peinf101Scf02239g00010, Peinf101Scf01775g04034, Peinf101Scf04328g00016, Peinf101Scf00500g09019, Peinf101Scf00236g24011, Peinf101Scf05888g00038, Peinf101Scf00101g03005, Peinf101Scf11271g00007, Peinf101Scf01738g05008, Peinf101Scf01392g00006, Peinf101Scf02484g00009, Peinf101Scf00278g05051, Peinf101Scf00782g05008, Peinf101Scf00887g05032,
Peinf101Scf00932g02011, Peinf101Scf19005g00004, Peinf101Scf00175g07024, Peinf101Scf01050g03011, Peinf101Scf01380g04018, Peinf101Scf01203g11016, Peinf101Scf02339g00005, Peinf101Scf00193g09002, Peinf101Scf02138g01004, Peinf101Scf01317g06027, Peinf101Scf00318g08006, Peinf101Scf07153g00011, Peinf101Scf04640t00001, Peinf101Scf01326g02009, Peinf101Scf00073g04027, Peinf101Scf00832g09038, Peinf101Scf00138g04010, Peinf101Scf00067g04010, Peinf101Scf00223g04016, Peinf101Scf01482t05001, Peinf101Scf04004g00004, Peinf101Scf04017g00037, Peinf101Scf00347g08011, Peinf101Scf01093g12017, Peinf101Scf04740g00009,
Peinf101Scf00792g03013, Peinf101Scf00070g14024, Peinf101Scf01543g00033, Peinf101Scf00317g01004, Peinf101Scf00151g18012, Peinf101Scf01033g06012, Peinf101Scf00067g08010, Peinf101Scf00823g14005, Peinf101Scf00461g06001, Peinf101Scf00254g01003, Peinf101Scf00789g09009, Peinf101Scf01533g03002, Peinf101Scf02717g00006, Peinf101Scf00661g01028, Peinf101Scf00022g04042, Peinf101Scf00674g04008, Peinf101Scf01317g05004, Peinf101Scf00236g13031, Peinf101Ctg13211576g00001, Peinf101Scf00664g08011, Peinf101Scf01044g03029, Peinf101Scf00872g08009, Peinf101Scf00091g21009, Peinf101Scf00261g02016, Peinf101Scf00791g09026,
Peinf101Scf00146g05017, Peinf101Scf00665g18005, Peinf101Ctg13625529g00001, Peinf101Scf01142g04016, Peinf101Scf00150g09001, Peinf101Scf01037g05002, Peinf101Scf01760g02042, Peinf101Scf00542g00008, Peinf101Scf03887g00004, Peinf101Scf01134g02008, Peinf101Scf00765g07027, Peinf101Ctg13214654g00003, Peinf101Scf00650t22001, Peinf101Scf00522g03017, Peinf101Scf02339g03016, Peinf101Scf04403g03073, Peinf101Scf00601g00006, Peinf101Scf06659g00003, Peinf101Scf01317g06019, Peinf101Scf01180g03006, Peinf101Scf01556g02006, Peinf101Scf00586g03009, Peinf101Scf04403g01015, Peinf101Scf02382g05059, Peinf101Scf01468g09043,
Peinf101Scf00288g15016, Peinf101Scf01969g03027, Peinf101Scf00623g02017, Peinf101Ctg13397206g00002, Peinf101Scf00095g10007, Peinf101Scf00689g01004, Peinf101Scf00378g00011, Peinf101Scf02789g00002, Peinf101Scf07249g00003, Peinf101Scf00146g05011, Peinf101Scf00373g28013, Peinf101Scf00146g04051, Peinf101Scf01262g09043, Peinf101Scf01267g05018, Peinf101Scf01775g09027, Peinf101Scf00304g06002, Peinf101Scf00363g03001, Peinf101Scf00133g03001, Peinf101Scf00055g16010, Peinf101Scf01077g18015, Peinf101Scf00042g05014, Peinf101Scf00702g13012, Peinf101Scf02631g05034, Peinf101Scf02160g05047, Peinf101Scf01470g03002,
Peinf101Scf00066g02056, Peinf101Scf00969g07009, Peinf101Scf00009g16005, Peinf101Scf03124g00004, Peinf101Ctg13808414g00003, Peinf101Scf02164g00012, Peinf101Scf01847g00005, Peinf101Scf00872g14007, Peinf101Ctg13549672g00001, Peinf101Scf00276g10006, Peinf101Scf00170g02019, Peinf101Scf00468g06014, Peinf101Scf00396g00029, Peinf101Scf00811g00047, Peinf101Scf01306g01001, Peinf101Scf00373g29001, Peinf101Scf00137g02009, Peinf101Scf03734g00005, Peinf101Scf01933g07027, Peinf101Scf00898g02013, Peinf101Scf00889g01002, Peinf101Scf01580g06011, Peinf101Scf00925g14001, Peinf101Scf15362t00001, Peinf101Scf00191g47033,
Peinf101Scf01208g07034, Peinf101Scf02715g00032, Peinf101Scf01452g12033, Peinf101Scf00928g09009, Peinf101Scf00224g05001, Peinf101Scf00167g04010, Peinf101Scf01836g08005, Peinf101Scf02985g01015, Peinf101Scf00175g00003, Peinf101Scf01914g00021, Peinf101Scf00459g02017, Peinf101Scf00101t00001, Peinf101Scf00146g00005, Peinf101Scf01593g04008, Peinf101Scf00160g07007, Peinf101Scf04403g00025, Peinf101Scf03171g01032, Peinf101Scf02596g00033, Peinf101Scf01190g00014, Peinf101Scf01200g09021, Peinf101Scf00793g08018, Peinf101Scf00650g20026, Peinf101Scf00071g18015, Peinf101Scf00896g03004, Peinf101Scf00041g15003,
Peinf101Scf00930g05002, Peinf101Scf01556g08050, Peinf101Scf00004g01001, Peinf101Scf02762g01016, Peinf101Scf00969g06020, Peinf101Scf00151g16028, Peinf101Scf03850g00019, Peinf101Scf00073g09004, Peinf101Scf01174g04004, Peinf101Scf01271g06034, Peinf101Scf00978g00011, Peinf101Scf00594g16002, Peinf101Scf00594g10015, Peinf101Scf01046g09007, Peinf101Scf00590g20036, Peinf101Scf00055g21040, Peinf101Scf00736g18019, Peinf101Scf00149g04010, Peinf101Scf00044g13014, Peinf101Scf00487g01007, Peinf101Scf01438g01006, Peinf101Scf03382g00052, Peinf101Scf00049t16010, Peinf101Scf00461g01024, Peinf101Scf03452g00003,
Peinf101Scf00695g00001, Peinf101Scf01294g02074, Peinf101Scf00244g09025, Peinf101Scf00791g00038, Peinf101Scf01008g03010, Peinf101Scf00177g00017, Peinf101Ctg13455094g00001, Peinf101Scf02664g00030, Peinf101Scf03596g00023, Peinf101Scf05638g00009, Peinf101Scf02933g00005, Peinf101Scf00146g03027, Peinf101Scf01939g00008, Peinf101Scf00465g03029, Peinf101Scf02046g00011, Peinf101Scf14024g00006, Peinf101Scf00255g08005, Peinf101Scf00073g21032, Peinf101Scf03555g01005, Peinf101Scf02936g00011, Peinf101Scf02018g00018, Peinf101Scf02030g07013, Peinf101Scf00452g03020, Peinf101Scf01179g01017, Peinf101Scf00073g15002,
Peinf101Scf00872g05014, Peinf101Scf00713g10024, Peinf101Scf01734g06050, Peinf101Scf02647g01016, Peinf101Scf00173g00012, Peinf101Scf20794g00002, Peinf101Scf04326g00003, Peinf101Scf01380g02030, Peinf101Scf02099g00004, Peinf101Scf00057g14002, Peinf101Scf01098g00004, Peinf101Scf00500g13004, Peinf101Scf01271g04030, Peinf101Scf00682g01059, Peinf101Scf02382g04005, Peinf101Scf01190g02028, Peinf101Scf00185g05002, Peinf101Scf02701g01018, Peinf101Scf01278g08022, Peinf101Scf01786g05022, Peinf101Scf00809g05032, Peinf101Scf01564g00019, Peinf101Scf00590g42003, Peinf101Scf00559g17001, Peinf101Scf01202g01006,
Peinf101Scf02321g00005, Peinf101Scf01691g03013, Peinf101Scf00058g00006, Peinf101Scf01452g14003, Peinf101Scf01767g01041, Peinf101Scf02279t04002, Peinf101Scf00713g08006, Peinf101Scf01142g01029, Peinf101Scf00061g02028, Peinf101Scf00303g09022, Peinf101Scf03338g00007, Peinf101Scf00525g01001, Peinf101Scf01285g07007, Peinf101Scf00514g07001, Peinf101Scf00394g07018, Peinf101Scf03456g00005, Peinf101Scf00049g03002, Peinf101Scf09649g00006, Peinf101Scf00007g09003, Peinf101Scf00151g15029, Peinf101Scf00015g12001, Peinf101Scf00923g06028, Peinf101Scf00592g00004, Peinf101Scf02361g01037, Peinf101Scf02695g02006,
Peinf101Scf00653g03011, Peinf101Scf02312g00019, Peinf101Scf17250g00001, Peinf101Scf01482g05033, Peinf101Scf00665g07012, Peinf101Scf00037g06010, Peinf101Scf00500g11028, Peinf101Scf01427g04003, Peinf101Scf01577g05001, Peinf101Scf00156g15010, Peinf101Scf00224g04006, Peinf101Scf00094g00005, Peinf101Scf01556g00020, Peinf101Scf00148g03001, Peinf101Scf01236g01014, Peinf101Scf00255g00017, Peinf101Scf00256g03009, Peinf101Scf00050g06012, Peinf101Scf01586g00001, Peinf101Scf03068g00010, Peinf101Scf00087g10014, Peinf101Scf01550g01007, Peinf101Scf05332g00026, Peinf101Scf00738g02031, Peinf101Scf02876g00023,
Peinf101Scf05604g00011, Peinf101Scf00540g08049, Peinf101Scf01579g02004, Peinf101Scf00506g09023, Peinf101Scf00224g07002, Peinf101Scf01317g11020, Peinf101Scf02017g00017, Peinf101Scf00003g00010, Peinf101Scf00412g03008, Peinf101Scf00244g15002, Peinf101Scf02395g02007, Peinf101Scf01199g06017, Peinf101Scf00524g00005, Peinf101Scf01502g04020, Peinf101Scf08693g00026, Peinf101Scf00984g05008, Peinf101Scf00236g20013, Peinf101Scf00019g11020, Peinf101Scf00540g03015, Peinf101Scf00677g05009, Peinf101Scf02798g01006, Peinf101Scf01786g04007, Peinf101Scf00447g04022, Peinf101Scf01452g00014, Peinf101Scf00604g00010,
Peinf101Scf00175g07005, Peinf101Scf02757g01042, Peinf101Scf05149g00005, Peinf101Scf00606g08018, Peinf101Scf00931g03021, Peinf101Scf00741g05010, Peinf101Scf00710g03031, Peinf101Scf00714g05018, Peinf101Scf00384g07035, Peinf101Scf01611g04001, Peinf101Scf00586g03001, Peinf101Ctg13623361g00002, Peinf101Scf01452g15028, Peinf101Scf00962g14013, Peinf101Scf02318g05034, Peinf101Scf00100g07007, Peinf101Scf01272g05027, Peinf101Scf03679g01004, Peinf101Scf01738g03001, Peinf101Scf00906g10028, Peinf101Scf00095g07001, Peinf101Scf00634g07008, Peinf101Scf00041g06008, Peinf101Scf06747g00005, Peinf101Scf01688g02011,
Peinf101Scf00001g06026, Peinf101Scf05095g00026, Peinf101Scf00567g02042, Peinf101Scf02160g00007, Peinf101Scf02945g00001, Peinf101Scf02206g06026, Peinf101Scf02166g00022, Peinf101Scf01271g08009, Peinf101Scf00756g05041, Peinf101Scf00545g06017, Peinf101Scf00487g15003, Peinf101Scf01145g06002, Peinf101Scf00674g05006, Peinf101Scf00487g06013, Peinf101Scf00480g09005, Peinf101Scf10927g00006, Peinf101Scf01844g05014, Peinf101Scf00914g05030, Peinf101Scf02073g02031, Peinf101Scf00692g19020, Peinf101Scf02008g03008, Peinf101Scf00032g00006, Peinf101Scf00121g09002, Peinf101Scf00025g00012, Peinf101Scf02695g01026,
Peinf101Scf00758g00011, Peinf101Scf00091g06001, Peinf101Scf02652g00047, Peinf101Scf01786g03020, Peinf101Scf00357g09025, Peinf101Scf00665g05023, Peinf101Ctg13466480g00004, Peinf101Scf00012g03011, Peinf101Scf02481g00059, Peinf101Scf07180g00004, Peinf101Scf00061g04022, Peinf101Scf00647g05009, Peinf101Scf00336g10001, Peinf101Scf00439g02029, Peinf101Scf00146g04055, Peinf101Scf05053g00004, Peinf101Scf00261g16002, Peinf101Scf01633g00022, Peinf101Scf00168g32019, Peinf101Scf01043g05003, Peinf101Scf00197g20004, Peinf101Scf00594g12008, Peinf101Scf00947g10004, Peinf101Scf05251g00054, Peinf101Scf00061g03024,
Peinf101Scf03236g00010, Peinf101Scf00661g02017, Peinf101Scf00586g04012, Peinf101Ctg13284674g00001, Peinf101Scf00197g09023, Peinf101Scf00336g21020, Peinf101Scf00229g20030, Peinf101Scf17577g00004, Peinf101Scf00208g02019, Peinf101Scf00571g08015, Peinf101Scf02246g01003, Peinf101Scf00035g41012, Peinf101Scf00416g17003, Peinf101Scf02616g00010, Peinf101Scf03171g02023, Peinf101Scf00812g00006, Peinf101Scf00797g11017, Peinf101Scf01889g14050, Peinf101Scf00485g04007, Peinf101Scf00517g00023, Peinf101Scf00228g03010, Peinf101Scf02686g00009, Peinf101Scf00231g22019, Peinf101Scf00714g05022, Peinf101Scf02695g02052,
Peinf101Scf00363g04026, Peinf101Scf01701g02031, Peinf101Scf00392g01018, Peinf101Scf03596g00019, Peinf101Scf00121g14031, Peinf101Scf00085g09001, Peinf101Ctg13560126g00001, Peinf101Scf03171g00023, Peinf101Scf00055g00005, Peinf101Scf01164g06015, Peinf101Scf01151g00024, Peinf101Scf00180g01011, Peinf101Scf02016g05044, Peinf101Scf00590g31001, Peinf101Scf02382g00003, Peinf101Scf00724g00017, Peinf101Scf00961g06017, Peinf101Scf00197g12032, Peinf101Scf00364g06013, Peinf101Scf00076g02016, Peinf101Scf00650g20040, Peinf101Scf00921g01001, Peinf101Scf00175g11019, Peinf101Scf01861g00011, Peinf101Scf03526g02025,
Peinf101Scf00251g23017, Peinf101Scf00107g08019, Peinf101Scf05543g00007, Peinf101Scf01278g08036, Peinf101Scf06332g00003, Peinf101Scf00500g20022, Peinf101Scf00665g02030, Peinf101Scf00772g02013, Peinf101Scf00258g12013, Peinf101Scf01648g02012, Peinf101Scf01270g00009, Peinf101Scf01427g02028, Peinf101Scf01117g11013, Peinf101Scf00534g00017, Peinf101Scf05095g02012, Peinf101Scf01706g01004, Peinf101Scf00150g09035, Peinf101Scf00809g05027, Peinf101Scf00193g12013, Peinf101Scf00848g14009, Peinf101Scf00236g02010, Peinf101Scf01452g04008, Peinf101Scf00514g15003, Peinf101Scf00435g01024, Peinf101Scf00714g07004,
Peinf101Scf17157g00001, Peinf101Scf00055g21021, Peinf101Scf01502g02019, Peinf101Scf00231g19032, Peinf101Scf01035g03022, Peinf101Scf03322g00010, Peinf101Scf00197g30008, Peinf101Scf01633g11008, Peinf101Scf02312g02030, Peinf101Scf01947g01009, Peinf101Scf00554g03013, Peinf101Scf05644g00010, Peinf101Scf01709g01005, Peinf101Scf06840g00008, Peinf101Scf05988g00012, Peinf101Scf01666g04017, Peinf101Scf01748g00023, Peinf101Scf00586g10027, Peinf101Scf00530g00008, Peinf101Scf00458g02015, Peinf101Scf00199g19017, Peinf101Scf00152g14023, Peinf101Scf00413g01026, Peinf101Scf00039g06007, Peinf101Scf00212g00001,
Peinf101Scf00652g12007, Peinf101Scf00782g10030, Peinf101Scf02016g03008, Peinf101Scf01349g06019, Peinf101Scf14309g00012, Peinf101Scf00679g01022, Peinf101Scf00026g00003, Peinf101Scf00575g01030, Peinf101Scf00287g13009, Peinf101Scf00359g00019, Peinf101Scf04022g00004, Peinf101Scf00357g07028, Peinf101Scf01380g01034, Peinf101Scf00834g01011, Peinf101Scf00650g08027, Peinf101Scf04462g00007, Peinf101Scf01044g02050, Peinf101Scf00978g02013, Peinf101Scf01203g05015, Peinf101Scf00384g09001, Peinf101Scf00357g02021, Peinf101Scf00793g11018, Peinf101Scf00774g02017, Peinf101Scf16932g00001, Peinf101Scf01282g01001,
Peinf101Scf00044g14017, Peinf101Scf00914g06022, Peinf101Scf00416g04018, Peinf101Scf03377g00013, Peinf101Scf01153g01007, Peinf101Scf00395g02034, Peinf101Ctg13372396g00001, Peinf101Scf00261g06020, Peinf101Scf00820g01030, Peinf101Scf05179g00018, Peinf101Scf00671g00004, Peinf101Scf00287g11010, Peinf101Scf01295g00014, Peinf101Scf02920g02048, Peinf101Scf00284g04007, Peinf101Scf03539g00037, Peinf101Scf01452g16033, Peinf101Scf01199g13008, Peinf101Scf00221g13021, Peinf101Scf02332g02001, Peinf101Scf01482g05052, Peinf101Scf00102g10003, Peinf101Scf02573g02006, Peinf101Scf00049g08021, Peinf101Scf00101g02016,
Peinf101Scf03171g01034, Peinf101Scf04861g00004, Peinf101Scf02469g00011, Peinf101Scf00534g01012, Peinf101Scf05424g00018, Peinf101Scf00571g30010, Peinf101Scf00559g22023, Peinf101Scf00244g06027, Peinf101Scf01844g04020, Peinf101Scf00702g08020, Peinf101Scf00300g06008, Peinf101Scf01748g00005, Peinf101Scf02279g01044, Peinf101Scf02920g00033, Peinf101Scf01705g00002, Peinf101Scf00280g05010, Peinf101Scf05738g00028, Peinf101Scf00558g03009, Peinf101Scf01546g00001, Peinf101Scf01123g04006, Peinf101Scf00019g20009, Peinf101Scf01625g01008, Peinf101Scf00834g01010, Peinf101Scf01262g01022, Peinf101Scf00039g19005,
Peinf101Scf02107g02027, Peinf101Scf00286g02004, Peinf101Scf02569g03020, Peinf101Scf00384g03006, Peinf101Scf02621g01041, Peinf101Scf00336g21001, Peinf101Scf01860g00002, Peinf101Scf01183g00032, Peinf101Scf01077g13018, Peinf101Scf02506g00004, Peinf101Scf00514g05005, Peinf101Scf00962g00019, Peinf101Scf00664g10005, Peinf101Scf01044g05033, Peinf101Scf01533g04027, Peinf101Scf00049g07026, Peinf101Scf01331g02025, Peinf101Scf00370g00006, Peinf101Scf00228g01011, Peinf101Scf02215g01028, Peinf101Scf00962g24023, Peinf101Scf05352g00007, Peinf101Scf00482g06003, Peinf101Scf01164g03016, Peinf101Scf01786g09067,
Peinf101Scf01198g00028, Peinf101Scf00102g41014, Peinf101Scf00332g01012, Peinf101Scf00599g02001, Peinf101Scf00091g14013, Peinf101Scf00032g12021, Peinf101Scf02627g00015, Peinf101Scf00509g08001, Peinf101Scf00019g18005, Peinf101Scf02148g00001, Peinf101Scf00657t08002, Peinf101Scf01786g07021, Peinf101Scf00017g00014, Peinf101Scf01889g04008, Peinf101Scf01567g02010, Peinf101Scf01693g00009, Peinf101Scf00506g11002, Peinf101Scf01533g01006, Peinf101Scf02768g00004, Peinf101Scf02138g03040, Peinf101Scf04561g00004, Peinf101Scf01174g05008, Peinf101Scf01082g02008, Peinf101Scf00336g23040, Peinf101Scf01208g03006,
Peinf101Scf00384g04015, Peinf101Scf00497g05008, Peinf101Scf00321g05021, Peinf101Scf00888g01018, Peinf101Scf00434g07019, Peinf101Scf00906g10006, Peinf101Scf01219g00011, Peinf101Scf00548g02018, Peinf101Scf00032g22027, Peinf101Scf01533g05013, Peinf101Scf01416g01004, Peinf101Scf00132g14017, Peinf101Scf00439g01016, Peinf101Scf00889g09018, Peinf101Scf00206g09017, Peinf101Scf00655g10007, Peinf101Scf00281g03005, Peinf101Scf00403g11012, Peinf101Scf05168g00074, Peinf101Scf00288g15018, Peinf101Scf00487g11014, Peinf101Scf00409g01003, Peinf101Scf00682g01070, Peinf101Scf00191g30001, Peinf101Scf00121g09007,
Peinf101Scf00357g08025, Peinf101Scf00178g02022, Peinf101Scf02974g01024, Peinf101Scf00364g04023, Peinf101Scf00594g22022, Peinf101Scf00170g06004, Peinf101Scf02242g01030, Peinf101Scf00397g04004, Peinf101Scf00427g04006, Peinf101Scf00236g09003, Peinf101Scf03182g00019, Peinf101Scf00373g11016, Peinf101Scf02160g05012, Peinf101Scf00411g00034, Peinf101Scf00680g06003, Peinf101Scf00359g03033, Peinf101Scf01556g05038, Peinf101Scf06304g00005, Peinf101Scf01918g00015, Peinf101Scf00848g11001, Peinf101Scf03993g01025, Peinf101Scf01969g02036, Peinf101Scf02689g01024, Peinf101Scf02206g00009, Peinf101Scf01164g02026,
Peinf101Scf01217g00017, Peinf101Scf03051g01016, Peinf101Scf01502g02001, Peinf101Scf00013g11016, Peinf101Scf01734g02004, Peinf101Scf02008g02027, Peinf101Scf03679g02003, Peinf101Scf01556g09031, Peinf101Scf00409g05013, Peinf101Scf00173g04014, Peinf101Scf00809g07018, Peinf101Scf01533g05080, Peinf101Scf00614g13014, Peinf101Scf10361g00004, Peinf101Scf01775g09026, Peinf101Scf00193g12012, Peinf101Scf01468g00036, Peinf101Scf00255t08001, Peinf101Scf02122g01024, Peinf101Ctg13808738g00006, Peinf101Scf01141g00004, Peinf101Scf00793g07002, Peinf101Scf00848g08004, Peinf101Scf00358g03018, Peinf101Scf00743g02029,
Peinf101Scf01521g02003, Peinf101Scf00507g15010, Peinf101Scf03679g05052, Peinf101Scf00506g11004, Peinf101Scf00475g22010, Peinf101Scf00997g12006, Peinf101Scf01452g03026, Peinf101Scf01605g01023, Peinf101Scf00482g03038, Peinf101Scf01933g06029, Peinf101Scf00648g00001, Peinf101Scf00055g02029, Peinf101Scf00144g01012, Peinf101Scf01602g04023, Peinf101Scf05932g00003, Peinf101Scf00236g07021, Peinf101Scf02016g03037, Peinf101Scf01145g01009, Peinf101Scf00968g08024, Peinf101Scf00772g02014, Peinf101Scf00151g04007, Peinf101Scf00444g19013, Peinf101Scf02107g00020, Peinf101Scf00507t15001, Peinf101Scf00515g18003,
Peinf101Scf00175g00002, Peinf101Scf02318g09033, Peinf101Scf00333g03013, Peinf101Scf00168g12003, Peinf101Scf00145g16008, Peinf101Scf01295g00002, Peinf101Scf02339g04017, Peinf101Scf00262g03022, Peinf101Scf00173g03013, Peinf101Scf02318g02060, Peinf101Scf02506g00005, Peinf101Scf02339g05019, Peinf101Scf01997g03032, Peinf101Scf00471g04019, Peinf101Scf00888g04015, Peinf101Scf00482g02024, Peinf101Scf00845g00008, Peinf101Scf01767g01047, Peinf101Scf00594g21008, Peinf101Scf03171g00022, Peinf101Ctg13619257g00001, Peinf101Scf00255g01009, Peinf101Scf00255g11037, Peinf101Scf03171g01033, Peinf101Scf00339g03027,
Peinf101Scf00559g17002, Peinf101Scf00249g00002, Peinf101Scf00403g00005, Peinf101Scf00461g04020, Peinf101Scf00295g01020, Peinf101Scf00735g05014, Peinf101Scf00792g00016, Peinf101Scf01044g04052, Peinf101Scf03278g00015, Peinf101Scf01482g12004, Peinf101Scf01294g05029, Peinf101Scf00706t02001, Peinf101Scf01444g00015, Peinf101Scf00850g05006, Peinf101Scf00116g11046, Peinf101Scf01786g08013, Peinf101Scf00500g07001, Peinf101Scf01636g00008, Peinf101Scf00721g04021, Peinf101Scf11821g00012, Peinf101Scf00470g05028, Peinf101Scf00039g06011, Peinf101Scf00060g08016, Peinf101Scf01648g00020, Peinf101Scf00125g08026,
Peinf101Scf04155g00011, Peinf101Scf00899g00014, Peinf101Scf00469g04001, Peinf101Scf00629g04011, Peinf101Scf00416g08026, Peinf101Scf01519g00005, Peinf101Scf03123g00011, Peinf101Scf00506g19024, Peinf101Scf02373g00004, Peinf101Scf01307g10022, Peinf101Scf00511g01009, Peinf101Scf00068g06003, Peinf101Scf04110g00018, Peinf101Scf00471g04006, Peinf101Scf00330g01013, Peinf101Ctg13578046g00003, Peinf101Scf00571g21014, Peinf101Scf00657g06001, Peinf101Scf01186g03019, Peinf101Scf00694g03009, Peinf101Scf01077g08025, Peinf101Ctg12946273g00001, Peinf101Scf01182g01007, Peinf101Scf00181g12006, Peinf101Scf01440g00020,
Peinf101Scf00879g10014, Peinf101Scf05266g00001, Peinf101Scf01074g00040, Peinf101Scf01453g00004, Peinf101Scf00255g03024, Peinf101Scf01468g04009, Peinf101Scf01734g05024, Peinf101Scf03538g01020, Peinf101Scf01830g00014, Peinf101Scf01035g01031, Peinf101Scf01449g00006, Peinf101Scf00019g04004, Peinf101Scf01164g01016, Peinf101Scf01468g04042, Peinf101Scf00179g02014, Peinf101Scf01130g00033, Peinf101Scf00267g17008, Peinf101Scf00219g05010, Peinf101Scf03423g00009, Peinf101Scf00234g12005, Peinf101Scf00442g04017, Peinf101Scf00151g15028, Peinf101Scf01210g02012, Peinf101Scf00200g14001, Peinf101Scf02008g03021,
Peinf101Scf02246g00023, Peinf101Scf00652g13005, Peinf101Scf00962g05024, Peinf101Scf00594g12001, Peinf101Scf02160g03025, Peinf101Scf00889g15036, Peinf101Scf03656g00027, Peinf101Scf00816g06004, Peinf101Scf02016g00005, Peinf101Scf00364g03018, Peinf101Scf01172g02029, Peinf101Scf16700g00004, Peinf101Scf05217g00001, Peinf101Scf00019g10004, Peinf101Scf00445g27015, Peinf101Scf01186g07041, Peinf101Scf00078g06046, Peinf101Scf01626g06014, Peinf101Scf01289g06017, Peinf101Scf01633g04036, Peinf101Scf07426g00005, Peinf101Scf00396g00032, Peinf101Scf01543g00042, Peinf101Ctg13472992g00001, Peinf101Scf00777g03017,
Peinf101Scf01427g07026, Peinf101Scf00338g08016, Peinf101Scf01117g05001, Peinf101Scf00077g05018, Peinf101Scf00713g06009, Peinf101Scf05888g00050, Peinf101Scf01155g01018, Peinf101Scf03443g01038, Peinf101Scf02728g00032, Peinf101Scf00321g01018, Peinf101Scf00200g20013, Peinf101Scf05294g00001, Peinf101Scf00871g08017, Peinf101Scf01475g00015, Peinf101Scf01448g00003, Peinf101Scf00068g03009, Peinf101Scf00146g18036, Peinf101Scf05781g00014, Peinf101Scf01633g10044, Peinf101Scf00185g06031, Peinf101Scf00774t03001, Peinf101Scf03531g00032, Peinf101Scf01271g02033, Peinf101Scf00234g04003, Peinf101Scf01001g00003,
Peinf101Ctg11544661g00001, Peinf101Scf00076g17011, Peinf101Ctg13260148g00001, Peinf101Scf00797g02006, Peinf101Scf03979g00012, Peinf101Scf09667g00009, Peinf101Scf00131g06006, Peinf101Scf00049g13028, Peinf101Scf01889g14023, Peinf101Scf00409g04020, Peinf101Scf01375g00014, Peinf101Ctg11843151g00001, Peinf101Scf00011g08007, Peinf101Ctg13308300g00001, Peinf101Scf00148g04001, Peinf101Scf00041g01002, Peinf101Scf02095g01005, Peinf101Scf03752g00007, Peinf101Scf00918g05023, Peinf101Scf00482g08062, Peinf101Scf03685g00001, Peinf101Scf00044g20016, Peinf101Scf00156g15009, Peinf101Scf01110g04016, Peinf101Scf00276g04026,
Peinf101Scf00346g02003, Peinf101Scf00091g18013, Peinf101Scf01317g03029, Peinf101Scf00543g06008, Peinf101Scf00789g01015, Peinf101Scf03338g00008, Peinf101Scf00151g10004, Peinf101Scf01365g02024, Peinf101Scf03768g00015, Peinf101Scf00714g00002, Peinf101Scf00782g10039, Peinf101Scf00125g12027, Peinf101Scf05168g00047, Peinf101Scf00376g00018, Peinf101Scf02395g01018, Peinf101Scf00540g05024, Peinf101Scf03457g00010, Peinf101Scf02073g01023, Peinf101Scf01234g02023, Peinf101Scf00506g18001, Peinf101Scf00126g02006, Peinf101Scf00229g13015, Peinf101Scf02318g03044, Peinf101Scf04727g00011, Peinf101Scf00575g04021,
Peinf101Scf01294g04007, Peinf101Scf01329g12031, Peinf101Scf00231g14001, Peinf101Scf01889g09039, Peinf101Scf00702g07014, Peinf101Scf00208g00013, Peinf101Scf00181g18011, Peinf101Scf01300g00003, Peinf101Scf00039g18008, Peinf101Scf01077g13022, Peinf101Scf00175g20004, Peinf101Scf00197g10021, Peinf101Scf00782g01039, Peinf101Scf00969g07014, Peinf101Scf02016g03042, Peinf101Scf01234g03001, Peinf101Scf01853g07031, Peinf101Scf00650g14033, Peinf101Scf01503g01016, Peinf101Scf00258g09003, Peinf101Scf01519t06001, Peinf101Scf19716g00001, Peinf101Scf00073g12019, Peinf101Scf01022g08006, Peinf101Scf04944g00014,
Peinf101Scf01241g04004, Peinf101Scf00421g13003, Peinf101Scf02318g03034, Peinf101Scf01461g00016, Peinf101Scf00231g23028, Peinf101Scf00317g05017, Peinf101Scf00416g04019, Peinf101Scf00526g05016, Peinf101Scf00570g03016, Peinf101Scf00539g04005, Peinf101Scf00144g03012, Peinf101Scf00293g06012, Peinf101Scf00061g00019, Peinf101Scf00468g00005, Peinf101Scf00146g18049, Peinf101Scf00851g04015, Peinf101Scf00441g01002, Peinf101Scf01208g03023, Peinf101Scf00187g05025, Peinf101Scf01123g06009, Peinf101Scf00999g03048, Peinf101Scf02326t03001, Peinf101Scf01633g06039, Peinf101Scf01784g02003, Peinf101Scf00497g05014,
Peinf101Scf03747g00012, Peinf101Scf00665g08043, Peinf101Scf00813g02021, Peinf101Scf00661g00018, Peinf101Scf02256g00001, Peinf101Scf07741g00009, Peinf101Scf02918g01043, Peinf101Scf01178g04021, Peinf101Scf06611g00010, Peinf101Scf00782g05020, Peinf101Scf00347g12002, Peinf101Scf01786g06009, Peinf101Scf01034g02005, Peinf101Scf00030g05012, Peinf101Scf00480g05017, Peinf101Scf02016g04030, Peinf101Scf00506g02014, Peinf101Scf00154g00018, Peinf101Scf00835g06027, Peinf101Scf01392g02012, Peinf101Scf00142g08001, Peinf101Scf00674g06003, Peinf101Scf01208g03018, Peinf101Scf00962g22007
